Target: Ccl11
Organism: Mus musculus (translated from human by orthology)
Identifier: P48298
Protein name: Eotaxin

Regulation collected from pathway and interaction resources:
- Mmp13 (Collagenase 3) acts on Ccl11 [HPRD, HPRD-phos; PMID 10947989, 12149192]
- Mmp14 (Matrix metalloproteinase-14) acts on Ccl11 [HPRD, HPRD-phos; PMID 10947989, 12149192]
- Mmp1a (Interstitial collagenase A) acts on Ccl11 [HPRD, HPRD-phos; PMID 10947989, 12149192]
- Mmp1b acts on Ccl11 [HPRD, HPRD-phos; PMID 10947989, 12149192]
- Mmp2 (72 kDa type IV collagenase) acts on Ccl11 [HINT, HPRD, HPRD-phos, InnateDB, Lit-BM-17; PMID 10947989, 12149192]
- Mmp3 acts on Ccl11 [HPRD, HPRD-phos; PMID 10947989, 12149192]
- Signalling regulators without a cited paper, each activates Ccl11: Ifnb1, Il13, Il9, Ppara, Tgfb1, Tnf, Tpsab1, Tpsb2 [Wang]
- Rela (Transcription factor p65) induces transcription of Ccl11 [CytReg, DoRothEA-A, ExTRI, HTRI, HTRIdb, TRRUST, DoRothEA confidence A; PMID 10049733, 10586089, 11076795, 14660485, 15531761, 15972682, 16428072, 16604092, 18714023, 22254182]
- Nfkb1 (Nuclear factor NF-kappa-B p105 subunit) induces transcription of Ccl11 [CytReg, DoRothEA-A, HTRI, HTRIdb, KEGG, RegNetwork, TRED, TRRUST, DoRothEA confidence A; PMID 10049733, 10586089, 11076795, 14660485, 15972682, 16604092]
- Bcl6 (B-cell lymphoma 6 protein homolog) activates (majority of sources) or inhibits Ccl11 [CytReg; PMID 21106671, 21801248]
- Yy1 (Transcriptional repressor protein YY1) activates (majority of sources) or inhibits Ccl11 [CytReg, ExTRI, NTNU.Curated, TRRUST, DoRothEA confidence D; PMID 12805085, 19801677]
- Cebpb (CCAAT/enhancer-binding protein beta) represses transcription of Ccl11 [CytReg, ExTRI, KEGG, RegNetwork, TRED, DoRothEA confidence D; PMID 19801677]
- Ctnnb1 (Catenin beta-1) represses transcription of Ccl11 [TFactS; PMID 11118053]
- E2f4 (Transcription factor E2F4) regulates transcription of Ccl11 [HTRIdb; PMID 17531812]
- Esr1 (Estrogen receptor) induces transcription of Ccl11 [HTRI, HTRIdb, DoRothEA confidence D; PMID 20034404]
- Etv5 (ETS translocation variant 5) induces transcription of Ccl11 [CytReg; PMID 20799334]
- Etv6 (Transcription factor ETV6) induces transcription of Ccl11 [CytReg; PMID 19299558]
- Foxp3 (Forkhead box protein P3) regulates transcription of Ccl11 [HTRIdb; PMID 20554955]
- Jun (Transcription factor Jun) induces transcription of Ccl11 [CytReg, RegNetwork, TRED, DoRothEA confidence D; PMID 19299558]
- Lef1 (Lymphoid enhancer-binding factor 1) induces transcription of Ccl11 [CytReg, RegNetwork, TFactS, TRED, TRRUST, DoRothEA confidence A; PMID 11118053]
- Nr3c1 (Glucocorticoid receptor) induces transcription of Ccl11 [CytReg, ExTRI, NTNU.Curated; PMID 15531761]
- Prdm1 (PR domain zinc finger protein 1) represses transcription of Ccl11 [CytReg; PMID 24477914]
- Binding partners, no direction known: Ccl11 [HINT, HPRD, InnateDB; PMID 35217625, 9109648, 16803905]; Fez1 [HPRD, SPIKE; PMID 16169070]; Fos [KEGG]; Hnrnph3 [HPRD, SPIKE; PMID 16169070]; Tle5 [HPRD, SPIKE; PMID 16169070, 16713569]; Tpi1 [HPRD, SPIKE; PMID 16169070]; Vcan [HPRD, InnateDB; PMID 11083865]